S-adenosylmethioninamine biosynthesis in Hyella patelloides LEGE 07179

Class: Amine and polyamine biosynthesis. Proteins placed by automatic annotation (unreviewed entries).

Sub-pathway: S-adenosylmethioninamine from S-adenosyl-L-methionine
Step 1 of 1: adenosylmethionine decarboxylase (EC 4.1.1.50). Genes: speH (H1P_1190024, A0A563VKB8)
  S-adenosyl-L-methionine + H(+) = S-adenosyl 3-(methylsulfanyl)propylamine + CO2 [RHEA:15981]
